# Fatty acid degradation - Qipengyuania gelatinilytica
KEGG pathway qge00071
Organism: Qipengyuania gelatinilytica (Prokaryotes > Bacteria > Alphaproteobacteria > Qipengyuania)
The steps and any description are KEGG's general ones. This genome's genes are matched to them by orthology.
Class: Metabolism > Lipid metabolism

Reactions
- Palmitoyl-CoA => trans-Hexadec-2-enoyl-CoA. Palmitoyl-CoA + FAD <=> trans-Hexadec-2-enoyl-CoA + FADH2 (R01279, EC 1.3.8.7, 1.3.8.8). Catalysed by acyl-CoA dehydrogenase: K3136_05310, K3136_09845, K3136_10540; long-chain-acyl-CoA dehydrogenase: K3136_12370.
- trans-Hexadec-2-enoyl-CoA <=> (S)-3-Hydroxyhexadecanoyl-CoA. (S)-3-Hydroxyhexadecanoyl-CoA <=> trans-Hexadec-2-enoyl-CoA + H2O (R04738, EC 4.2.1.17). Catalysed by enoyl-CoA hydratase: K3136_10910.
- Tetradecanoyl-CoA => trans-Tetradec-2-enoyl-CoA. Tetradecanoyl-CoA + FAD <=> trans-Tetradec-2-enoyl-CoA + FADH2 (R03990, EC 1.3.8.7, 1.3.8.8). Catalysed by acyl-CoA dehydrogenase: K3136_05310, K3136_09845, K3136_10540; long-chain-acyl-CoA dehydrogenase: K3136_12370.
- trans-Tetradec-2-enoyl-CoA <=> (S)-3-Hydroxytetradecanoyl-CoA. (S)-3-Hydroxytetradecanoyl-CoA <=> trans-Tetradec-2-enoyl-CoA + H2O (R04740, EC 4.2.1.17). Catalysed by enoyl-CoA hydratase: K3136_10910.
- Lauroyl-CoA => 2-trans-Dodecenoyl-CoA. Lauroyl-CoA + FAD <=> 2-trans-Dodecenoyl-CoA + FADH2 (R03857, EC 1.3.8.7, 1.3.8.8). Catalysed by acyl-CoA dehydrogenase: K3136_05310, K3136_09845, K3136_10540; long-chain-acyl-CoA dehydrogenase: K3136_12370.
- 2-trans-Dodecenoyl-CoA <=> (S)-3-Hydroxydodecanoyl-CoA. (S)-3-Hydroxydodecanoyl-CoA <=> 2-trans-Dodecenoyl-CoA + H2O (R04170, EC 4.2.1.17). Catalysed by enoyl-CoA hydratase: K3136_10910.
- Decanoyl-CoA => trans-Dec-2-enoyl-CoA. Decanoyl-CoA + FAD <=> trans-Dec-2-enoyl-CoA + FADH2 (R04754, EC 1.3.8.7, 1.3.8.8). Catalysed by acyl-CoA dehydrogenase: K3136_05310, K3136_09845, K3136_10540; long-chain-acyl-CoA dehydrogenase: K3136_12370.
- trans-Dec-2-enoyl-CoA <=> (S)-Hydroxydecanoyl-CoA. (S)-Hydroxydecanoyl-CoA <=> trans-Dec-2-enoyl-CoA + H2O (R04744, EC 4.2.1.17). Catalysed by enoyl-CoA hydratase: K3136_10910.
- Octanoyl-CoA => trans-Oct-2-enoyl-CoA. Octanoyl-CoA + FAD <=> trans-Oct-2-enoyl-CoA + FADH2 (R03777, EC 1.3.8.7, 1.3.8.8). Catalysed by acyl-CoA dehydrogenase: K3136_05310, K3136_09845, K3136_10540; long-chain-acyl-CoA dehydrogenase: K3136_12370.
- trans-Oct-2-enoyl-CoA <=> (S)-3-Hydroxyoctanoyl-CoA. (S)-3-Hydroxyoctanoyl-CoA <=> trans-Oct-2-enoyl-CoA + H2O (R04746, EC 4.2.1.17). Catalysed by enoyl-CoA hydratase: K3136_10910.
- Hexanoyl-CoA => trans-Hex-2-enoyl-CoA. Hexanoyl-CoA + FAD <=> trans-Hex-2-enoyl-CoA + FADH2 (R04751, EC 1.3.8.7, 1.3.8.8). Catalysed by acyl-CoA dehydrogenase: K3136_05310, K3136_09845, K3136_10540; long-chain-acyl-CoA dehydrogenase: K3136_12370.
- trans-Hex-2-enoyl-CoA <=> (S)-Hydroxyhexanoyl-CoA. (S)-Hydroxyhexanoyl-CoA <=> trans-Hex-2-enoyl-CoA + H2O (R04749, EC 4.2.1.17). Catalysed by enoyl-CoA hydratase: K3136_10910.
- 3-Oxohexanoyl-CoA <=> Butanoyl-CoA + Acetyl-CoA. Acetyl-CoA + Butanoyl-CoA <=> CoA + 3-Oxohexanoyl-CoA (R01177, EC 2.3.1.9). Catalysed by acetyl-CoA C-acetyltransferase: K3136_11925, K3136_12360, K3136_01020, K3136_03030, K3136_06945, K3136_07580.
- Butanoyl-CoA => Crotonoyl-CoA. Butanoyl-CoA + FAD <=> FADH2 + Crotonoyl-CoA (R01175, EC 1.3.8.7). Catalysed by acyl-CoA dehydrogenase: K3136_05310, K3136_09845, K3136_10540.
- Crotonoyl-CoA <=> (S)-3-Hydroxybutanoyl-CoA. (S)-3-Hydroxybutanoyl-CoA <=> Crotonoyl-CoA + H2O (R03026, EC 4.2.1.17). Catalysed by enoyl-CoA hydratase: K3136_10910.
- Acetoacetyl-CoA <=> Acetyl-CoA. 2 Acetyl-CoA <=> CoA + Acetoacetyl-CoA (R00238, EC 2.3.1.9). Catalysed by acetyl-CoA C-acetyltransferase: K3136_11925, K3136_12360, K3136_01020, K3136_03030, K3136_06945, K3136_07580.
- Hexadecanoic acid <=> Palmitoyl-CoA. ATP + Hexadecanoic acid + CoA <=> AMP + Palmitoyl-CoA + Diphosphate (R01280, EC 6.2.1.3). Catalysed by long-chain-fatty-acid---CoA ligase: K3136_13280, K3136_08405, K3136_08795.
- Glutaryl-CoA => Crotonoyl-CoA. Glutaryl-CoA + FAD <=> FADH2 + Crotonoyl-CoA + CO2 (R02487, EC 1.3.8.6). Catalysed by glutaryl-CoA dehydrogenase: K3136_12410.
- Primary alcohol <=> Aldehyde. Primary alcohol + NAD+ <=> Aldehyde + NADH + H+ (R00623, EC 1.1.1.1). Catalysed by S-(hydroxymethyl)glutathione dehydrogenase / alcohol dehydrogenase: K3136_06865, K3136_10535.
- Aldehyde <=> Fatty acid. Aldehyde + NAD+ + H2O <=> Fatty acid + NADH + H+ (R00631, EC 1.2.1.3). Catalysed by aldehyde dehydrogenase (NAD+): K3136_06625.
- Oxidized rubredoxin => Reduced rubredoxin. 2 Reduced rubredoxin + NAD+ + H+ <=> 2 Oxidized rubredoxin + NADH (R02000, EC 1.18.1.3). Catalysed by 3-phenylpropionate/trans-cinnamate dioxygenase ferredoxin reductase component: K3136_07830.

Modules complete in this genome
- beta-Oxidation, acyl-CoA synthesis (M00086)
